TRNA-queuosine biosynthesis in Allobosea vaviloviae

Class: tRNA modification. Proteins placed by automatic annotation (unreviewed entries).

Member: preQ1 synthase (EC 1.7.1.13). Genes: queF (AE618_08975, A0A0N0MBN9), queF (BHK69_20890, A0A1D7U5B4)
  7-aminomethyl-7-carbaguanine + 2 NADP(+) = 7-cyano-7-carbaguanine + 2 NADPH + 3 H(+) [RHEA:13409]
Member: tRNA-guanosine(34) preQ1 transglycosylase (EC 2.4.2.29). Genes: tgt (AE618_09005, A0A0N1F4G3), tgt (BHK69_20925, A0A1D7U5C8)
  7-aminomethyl-7-carbaguanine + guanosine(34) in tRNA = 7-aminomethyl-7-carbaguanosine(34) in tRNA + guanine [RHEA:24104]
Member: S-adenosylmethionine:tRNA ribosyltransferase-isomerase (EC 2.4.99.17). Genes: queA (AE618_04925, A0A0N1N2R7), queA (BHK69_20480, A0A1D7U553)
  7-aminomethyl-7-carbaguanosine(34) in tRNA + S-adenosyl-L-methionine = epoxyqueuosine(34) in tRNA + adenine + L-methionine + 2 H(+) [RHEA:32155]
Member: epoxyqueuosine reductase (EC 1.17.99.6). Genes: queG (AE618_17250, A0A0N1F2S8)
  epoxyqueuosine(34) in tRNA + AH2 = queuosine(34) in tRNA + A + H2O [RHEA:32159]
